# Cell wall organisation > pectin > rhamnogalacturonan I > modification and degradation > glycosyltransferase (MUCI70)

Organism: Arabidopsis thaliana
Source: MapMan bin assignment (MapMan store resource 532)

Genes assigned to this bin (2):
- AT1G28240 (strawberry notch protein (DUF616))
- AT1G53040 (tRNA (met) cytidine acetyltransferase, putative (DUF616))

Identifier: 21.3.2.2.6
Parent bin: Cell wall organisation > pectin > rhamnogalacturonan I > modification and degradation
